L-threonine biosynthesis in Convivina intestini

Class: Amino-acid biosynthesis. Proteins placed by automatic annotation (unreviewed entries).

Sub-pathway: L-threonine from L-aspartate
Step 1 of 5: aspartate kinase (EC 2.7.2.4). Genes: C7384_10850 (A0A2U1D671), C7384_101127 (A0A2U1DEX7)
  L-aspartate + ATP = 4-phospho-L-aspartate + ADP [RHEA:23776]
Step 2 of 5: aspartate-semialdehyde dehydrogenase (EC 1.2.1.11). Genes: asd (C7384_10858, A0A2U1D674)
  L-aspartate 4-semialdehyde + phosphate + NADP(+) = 4-phospho-L-aspartate + NADPH + H(+) [RHEA:24284]
Step 3 of 5: homoserine dehydrogenase (EC 1.1.1.3). Genes: C7384_10846 (A0A2U1D690)
  L-homoserine + NADP(+) = L-aspartate 4-semialdehyde + NADPH + H(+) [RHEA:15761]
Step 4 of 5: homoserine kinase (EC 2.7.1.39). Genes: thrB (C7384_101128, A0A2U1DEV2)
  L-homoserine + ATP = O-phospho-L-homoserine + ADP + H(+) [RHEA:13985]
Step 5 of 5: threonine synthase (EC 4.2.3.1). Genes: C7384_101129 (A0A2U1DEV3)
  O-phospho-L-homoserine + H2O = L-threonine + phosphate [RHEA:10840]
